Protein modification > phosphorylation > CAMK protein kinase superfamily > protein kinase (CRK)
Eucalyptus grandis, MapMan bin assignment (PLAZA 5.0)

Identifier: 18.4.5.5
Parent bin: Protein modification > phosphorylation > CAMK protein kinase superfamily

Genes assigned to this bin (5):
LOC104418586, LOC104424545, LOC104425377, LOC104443334, LOC104453226
